A KEGG organism pathway
Organism: Pseudoalteromonas carrageenovora (Prokaryotes > Bacteria > other Gammaproteobacteria > Pseudoalteromonas)
The steps and any description are KEGG's general ones. This genome's genes are matched to them by orthology.

Reaction sequence 1 (genes listed for only part of it):
1. D-Glucose 1-phosphate => dTDP-glucose. dTTP + D-Glucose 1-phosphate <=> Diphosphate + dTDP-glucose (R02328, EC 2.7.7.24). Catalysed by glucose-1-phosphate thymidylyltransferase: PC2016_0417.
2. dTDP-glucose => dTDP-4-oxo-6-deoxy-D-glucose. dTDP-glucose <=> dTDP-4-oxo-6-deoxy-D-glucose + H2O (R06513, EC 4.2.1.46). Catalysed by dTDP-glucose 4,6-dehydratase: PC2016_0416.
3. dTDP-4-oxo-6-deoxy-D-glucose => dTDP-4-dehydro-beta-L-rhamnose. Reaction R06514. No gene is listed for this step.
4. dTDP-4-dehydro-beta-L-rhamnose => dTDP-L-rhamnose. Reaction R02777. No gene is listed for this step.

Name of this pathway: Polyketide sugar unit biosynthesis - Pseudoalteromonas carrageenovora
KEGG pathway pcar00523
Class: Metabolism > Metabolism of terpenoids and polyketides
